Organism: Aquibium carbonis. Proteins placed by automatic annotation (unreviewed entries).

Sub-pathway: D-ribose 5-phosphate from D-ribulose 5-phosphate (non-oxidative stage)
Step 1 of 1: ribose-5-phosphate isomerase (EC 5.3.1.6). Genes: rpiA (EJC49_23790, A0A3R9ZZX2)
  aldehydo-D-ribose 5-phosphate = D-ribulose 5-phosphate [RHEA:14657]

Sub-pathway: D-glyceraldehyde 3-phosphate and beta-D-fructose 6-phosphate from D-ribose 5-phosphate and D-xylulose 5-phosphate (non-oxidative stage)
Step 2 of 3: transaldolase (EC 2.2.1.2). Genes: fsa (EJC49_01530, A0A3S0AVZ4)
  D-sedoheptulose 7-phosphate + D-glyceraldehyde 3-phosphate = D-erythrose 4-phosphate + beta-D-fructose 6-phosphate [RHEA:17053]

Sub-pathway: D-ribulose 5-phosphate from D-glucose 6-phosphate (oxidative stage)
Step 1 of 3: glucose-6-phosphate dehydrogenase (NADP(+)) (EC 1.1.1.49); glucose-6-phosphate dehydrogenase [NAD(P)(+)] (EC 1.1.1.363). Genes: zwf (EJC49_07290, A0A3R9Y9B9)
  D-glucose 6-phosphate + NADP(+) = 6-phospho-D-glucono-1,5-lactone + NADPH + H(+) [RHEA:15841]
Step 2 of 3: 6-phosphogluconolactonase (EC 3.1.1.31). Genes: pgl (EJC49_07295, A0A3S0A8G9)
  6-phospho-D-glucono-1,5-lactone + H2O = 6-phospho-D-gluconate + H(+) [RHEA:12556]
Step 3 of 3: phosphogluconate dehydrogenase (NADP(+)-dependent, decarboxylating) (EC 1.1.1.44). Genes: gndA (EJC49_04540, A0A3S0A9A5)
  6-phospho-D-gluconate + NADP(+) = D-ribulose 5-phosphate + CO2 + NADPH [RHEA:10116]

Pathway: pentose phosphate pathway (carbohydrate degradation) in Aquibium carbonis.
